Tricarboxylic acid cycle in Escherichia coli O157:H7

Class: Carbohydrate metabolism. Proteins placed by automatic annotation (unreviewed entries).

Sub-pathway: isocitrate from oxaloacetate
Step 1 of 2: citrate synthase (unknown stereospecificity) (EC 2.3.3.16); citrate (Si)-synthase (EC 2.3.3.1). Genes: gltA (ECs_0745, A0A0H3JCM9)
  oxaloacetate + acetyl-CoA + H2O = citrate + CoA + H(+) [RHEA:16845]
Step 1 of 2: citrate synthase (unknown stereospecificity) (EC 2.3.3.16); citrate (Si)-synthase (EC 2.3.3.1); 2-methylcitrate synthase (EC 2.3.3.5). Genes: prpC (ECs_0386, Q8X694)
  oxaloacetate + acetyl-CoA + H2O = citrate + CoA + H(+) [RHEA:16845]
  propanoyl-CoA + oxaloacetate + H2O = (2S,3S)-2-methylcitrate + CoA + H(+) [RHEA:23780]
Step 2 of 2: aconitate hydratase (EC 4.2.1.3). Genes: acnA (ECs_1849, Q8X7C7)
  citrate = D-threo-isocitrate [RHEA:10336]
Step 2 of 2: aconitate hydratase (EC 4.2.1.3); 2-methylisocitrate dehydratase (EC 4.2.1.99). Genes: acnB (ECs_0122, Q8X957)
  citrate = D-threo-isocitrate [RHEA:10336]
  (2S,3R)-3-hydroxybutane-1,2,3-tricarboxylate = 2-methyl-cis-aconitate + H2O [RHEA:17941]
